Organism: Rattus norvegicus (translated from human by orthology)
Evidence: text mining, prediction, high-throughput screens or automatic expansion of pathway diagrams; not curated as such by hand

Text-mined or predicted regulation:
1. Transcription factors without a cited paper, each regulates transcription of [this gene product]: A0A8I5ZMQ8, Esr1, Fos, Foxa1, Gata2, Hnf4a, Prdm14, Tfap2c, Tp53 [PAZAR, DoRothEA confidence D]; A0A8I6AKC1, Epas1, Hes1, Klf6, Myod1, Nfkb1, Nfkb2, Nr1h2, Prox1, Relb, Tp63, Zc3h8 [ReMap, DoRothEA confidence D]

Target: Btbd16
Identifier: Q6AXU1
Protein name: BTB/POZ domain-containing protein 16